Organism: Citrus clementina
Source: MapMan bin assignment (PLAZA 5.0)

Subunit alpha (1):
- LOC18047603 (protein farnesyltransferase/geranylgeranyltransferase type-1 subunit alpha)

Subunit beta (2):
- LOC18045374 (geranylgeranyl transferase type-1 subunit beta)
- LOC18050982 (protein farnesyltransferase subunit beta)

MapMan bin: Protein modification > lipidation > Cys-linked prenylation > type-I protein prenyltransferase heterodimer
Identifier: 18.3.2.1
Parent bin: Protein modification > lipidation > Cys-linked prenylation
Child terms with annotated genes: Protein modification > lipidation > Cys-linked prenylation > type-I protein prenyltransferase heterodimer > subunit alpha (1); Protein modification > lipidation > Cys-linked prenylation > type-I protein prenyltransferase heterodimer > subunit beta (2)
